Target: Slc5a11
Organism: Mus musculus (translated from human by orthology)
Identifier: Q8K0E3
Protein name: Sodium/myo-inositol cotransporter 2

Regulation collected from pathway and interaction resources:
Signalling regulators without a cited paper, each acts on Slc5a11: Tnf [EMBRACE, Fantom5, STRING, iTALK]